L-methionine biosynthesis via de novo pathway in Cnuella takakiae

Class: Amino-acid biosynthesis. Proteins placed by automatic annotation (unreviewed entries).

Sub-pathway: L-homocysteine from O-succinyl-L-homoserine
Step 1 of 1. Genes: metZ (SAMN05444008_115103, A0A1M5G4M6)
  O-succinyl-L-homoserine + hydrogen sulfide = L-homocysteine + succinate [RHEA:27826]

Sub-pathway: L-homoserine from L-aspartate
Step 1 of 3: aspartate kinase (EC 2.7.2.4). Genes: SAMN05444008_11628 (A0A1M5GDE7), SAMN05444008_12234 (A0A1M5I7G1)
  L-aspartate + ATP = 4-phospho-L-aspartate + ADP [RHEA:23776]
Step 1 of 3: aspartate kinase (EC 2.7.2.4); homoserine dehydrogenase (EC 1.1.1.3). Genes: SAMN05444008_10617 (A0A1M4ZWH2)
  L-aspartate + ATP = 4-phospho-L-aspartate + ADP [RHEA:23776]
  L-homoserine + NAD(+) = L-aspartate 4-semialdehyde + NADH + H(+) [RHEA:15757]
  L-homoserine + NADP(+) = L-aspartate 4-semialdehyde + NADPH + H(+) [RHEA:15761]
Step 2 of 3: aspartate-semialdehyde dehydrogenase (EC 1.2.1.11). Genes: asd (SAMN05444008_11867, A0A1M5H7M4)
  L-aspartate 4-semialdehyde + phosphate + NADP(+) = 4-phospho-L-aspartate + NADPH + H(+) [RHEA:24284]
Step 3 of 3: homoserine dehydrogenase (EC 1.1.1.3). Genes: SAMN05444008_10815 (A0A1M5BP06)
  L-homoserine + NADP(+) = L-aspartate 4-semialdehyde + NADPH + H(+) [RHEA:15761]

Sub-pathway: L-methionine from L-homocysteine (MetH route)
Step 1 of 1: methionine synthase (EC 2.1.1.13). Genes: SAMN05444008_11833 (A0A1M5H5J6)
  (6S)-5-methyl-5,6,7,8-tetrahydrofolate + L-homocysteine = (6S)-5,6,7,8-tetrahydrofolate + L-methionine [RHEA:11172]

Sub-pathway: O-acetyl-L-homoserine from L-homoserine
Step 1 of 1: homoserine O-acetyltransferase (EC 2.3.1.31). Genes: metXA (SAMN05444008_115101, A0A1M5G4M9)
  L-homoserine + acetyl-CoA = O-acetyl-L-homoserine + CoA [RHEA:13701]
